Pathway: Vancomycin resistance - Helicobacter felistomachi
KEGG pathway hfi01502
Organism: Helicobacter felistomachi (Prokaryotes > Bacteria > Campylobacterota > Helicobacter)
The steps and any description are KEGG's general ones. This genome's genes are matched to them by orthology.
Only part of this genome's gene assignments is listed here.
Class: Human Diseases > Drug resistance: antimicrobial

## Genes
  mraY (NHP21005_13290): phospho-N-acetylmuramoyl-pentapeptide-transferase [K01000; EC 2.7.8.13]
  ddl (NHP21005_15200): D-alanine-D-alanine ligase [K01921; EC 6.3.2.4]
  NHP21005_15230: hypothetical protein [K01929; EC 6.3.2.10]
  murG (NHP21005_15400): UDP-N-acetylglucosamine--N-acetylmuramyl-(pentapeptide) pyrophosphoryl-undecaprenol N-acetylglucosamine transferase [K02563; EC 2.4.1.227]
